A KEGG organism pathway
Organism: Thermospira aquatica (Prokaryotes > Bacteria > Spirochaetota > Thermospira)
The steps and any description are KEGG's general ones. This genome's genes are matched to them by orthology.
Only part of this genome's gene assignments is listed here.

[Reaction sequence 1 (genes listed for only part of it)]
(1) Phosphoenolpyruvate + D-Erythrose 4-phosphate => 2-Dehydro-3-deoxy-D-arabino-heptonate 7-phosphate. Phosphoenolpyruvate + D-Erythrose 4-phosphate + H2O <=> 2-Dehydro-3-deoxy-D-arabino-heptonate 7-phosphate + Orthophosphate (R01826, EC 2.5.1.54). Catalysed by 3-deoxy-7-phosphoheptulonate synthase: aroF (KDW03_12125).
(2) 2-Dehydro-3-deoxy-D-arabino-heptonate 7-phosphate => 3-Dehydroquinate. Reaction R03083.
(3) 3-Dehydroquinate <=> 3-Dehydroshikimate. 3-Dehydroquinate <=> 3-Dehydroshikimate + H2O (R03084, EC 4.2.1.10). Catalysed by 3-dehydroquinate dehydratase II: aroQ (KDW03_00900).
(4) 3-Dehydroshikimate <=> Shikimate. Shikimate + NADP+ <=> 3-Dehydroshikimate + NADPH + H+ (R02413, EC 1.1.1.25). Catalysed by shikimate dehydrogenase: KDW03_07235.
(5) Shikimate => Shikimate 3-phosphate. ATP + Shikimate <=> ADP + Shikimate 3-phosphate (R02412, EC 2.7.1.71). Catalysed by shikimate kinase: KDW03_09600.
(6) Shikimate 3-phosphate <=> 5-O-(1-Carboxyvinyl)-3-phosphoshikimate. Phosphoenolpyruvate + Shikimate 3-phosphate <=> Orthophosphate + 5-O-(1-Carboxyvinyl)-3-phosphoshikimate (R03460, EC 2.5.1.19). Catalysed by 3-phosphoshikimate 1-carboxyvinyltransferase: aroA (KDW03_01770).
(7) 5-O-(1-Carboxyvinyl)-3-phosphoshikimate => Chorismate. 5-O-(1-Carboxyvinyl)-3-phosphoshikimate <=> Chorismate + Orthophosphate (R01714, EC 4.2.3.5). Catalysed by chorismate synthase: aroC (KDW03_09405).

[Further reactions]
Chorismate => Anthranilate. Chorismate + Ammonia <=> Anthranilate + Pyruvate + H2O (R00985, EC 4.1.3.27). Catalysed by anthranilate synthase component I: trpE (KDW03_11625); anthranilate synthase/phosphoribosyltransferase: trpD (KDW03_11615).
Chorismate => Anthranilate. Chorismate + L-Glutamine <=> Anthranilate + Pyruvate + L-Glutamate (R00986, EC 4.1.3.27). Catalysed by anthranilate synthase component I: trpE; anthranilate synthase/phosphoribosyltransferase: trpD.
Anthranilate <=> N-(5-Phospho-D-ribosyl)anthranilate. N-(5-Phospho-D-ribosyl)anthranilate + Diphosphate <=> Anthranilate + 5-Phospho-alpha-D-ribose 1-diphosphate (R01073, EC 2.4.2.18). Catalysed by anthranilate synthase/phosphoribosyltransferase: trpD.
Indoleglycerol phosphate <=> L-Tryptophan. L-Serine + Indoleglycerol phosphate <=> L-Tryptophan + D-Glyceraldehyde 3-phosphate + H2O (R02722, EC 4.2.1.20). Catalysed by tryptophan synthase beta chain: trpB (KDW03_02620), KDW03_04075.
Chorismate <=> Prephenate (R01715, EC 5.4.99.5). Catalysed by chorismate mutase / prephenate dehydratase: pheA (KDW03_06560).
Prephenate => Phenylpyruvate. Prephenate <=> Phenylpyruvate + H2O + CO2 (R01373, EC 4.2.1.51). Catalysed by chorismate mutase / prephenate dehydratase: pheA.
Phenylpyruvate <=> L-Phenylalanine. L-Phenylalanine + 2-Oxoglutarate <=> Phenylpyruvate + L-Glutamate (R00694, EC 2.6.1.1). Catalysed by aspartate aminotransferase: KDW03_11980.
3-(4-Hydroxyphenyl)pyruvate <=> L-Tyrosine. L-Tyrosine + 2-Oxoglutarate <=> 3-(4-Hydroxyphenyl)pyruvate + L-Glutamate (R00734, EC 2.6.1.1). Catalysed by aspartate aminotransferase: KDW03_11980.
L-Arogenate => L-Phenylalanine. L-Arogenate <=> L-Phenylalanine + H2O + CO2 (R00691, EC 4.2.1.51). Catalysed by chorismate mutase / prephenate dehydratase: pheA.
Indoleglycerol phosphate <=> Indole. Indoleglycerol phosphate <=> Indole + D-Glyceraldehyde 3-phosphate (R02340, EC 4.2.1.20). Catalysed by tryptophan synthase beta chain: trpB, KDW03_04075.
Indole => L-Tryptophan. L-Serine + Indole <=> L-Tryptophan + H2O (R00674, EC 4.2.1.20). Catalysed by tryptophan synthase beta chain: trpB, KDW03_04075.

This pathway is Phenylalanine, tyrosine and tryptophan biosynthesis - Thermospira aquatica.
KEGG pathway taqu00400
Class: Metabolism > Amino acid metabolism
